Porphyrin metabolism - Auritidibacter ignavus
KEGG pathway aig00860
Organism: Auritidibacter ignavus (Prokaryotes > Bacteria > Actinomycetota > Auritidibacter)
Genes are placed on KEGG's reference pathway by orthology. The organism may not use every step.
Only part of this genome's gene assignments is listed here.
Class: Metabolism > Metabolism of cofactors and vitamins

[Heme biosynthesis, plants and bacteria, glutamate => heme (module M00121, partly present)]
Step 1: L-Glutamate => L-Glutamyl-tRNA(Glu). tRNA(Glu) + L-Glutamate + ATP <=> L-Glutamyl-tRNA(Glu) + Diphosphate + AMP (R05578, EC 6.1.1.17). Catalysed by glutamyl-tRNA synthetase: gltX (QDX25_01280).
Step 2: L-Glutamyl-tRNA(Glu) => (S)-4-Amino-5-oxopentanoate. L-Glutamyl-tRNA(Glu) + NADPH + H+ <=> (S)-4-Amino-5-oxopentanoate + tRNA(Glu) + NADP+ (R04109, EC 1.2.1.70). Catalysed by glutamyl-tRNA reductase: QDX25_00385.
Step 3: (S)-4-Amino-5-oxopentanoate => 5-Aminolevulinate. 5-Aminolevulinate <=> (S)-4-Amino-5-oxopentanoate (R02272, EC 5.4.3.8). Catalysed by glutamate-1-semialdehyde 2,1-aminomutase: hemL (QDX25_00425).
Step 4: 5-Aminolevulinate => Porphobilinogen. 2 5-Aminolevulinate <=> Porphobilinogen + 2 H2O (R00036, EC 4.2.1.24). Catalysed by porphobilinogen synthase: hemB (QDX25_00420).
Step 5: Porphobilinogen => Hydroxymethylbilane. 4 Porphobilinogen + H2O <=> Hydroxymethylbilane + 4 Ammonia (R00084, EC 2.5.1.61). Catalysed by hydroxymethylbilane synthase: hemC (QDX25_00405).
Step 6: Hydroxymethylbilane => Uroporphyrinogen III. Hydroxymethylbilane <=> Uroporphyrinogen III + H2O (R03165, EC 4.2.1.75). Catalysed by uroporphyrinogen-III synthase: QDX25_00410.
Step 7: Uroporphyrinogen III => Coproporphyrinogen III. Uroporphyrinogen III <=> Coproporphyrinogen III + 4 CO2 (R03197, EC 4.1.1.37). Catalysed by uroporphyrinogen decarboxylase: hemE (QDX25_00390).
Step 8: Coproporphyrinogen III => Protoporphyrinogen IX. Reaction R03220 or R06895.
Step 9: Protoporphyrinogen IX => Protoporphyrin. Protoporphyrinogen IX + 3 Oxygen <=> Protoporphyrin + 3 Hydrogen peroxide (R03222, EC 1.3.3.4). Catalysed by protoporphyrinogen/coproporphyrinogen III oxidase: QDX25_00395. Alternatively: Protoporphyrinogen IX + 3 Quinone <=> Protoporphyrin + 3 Hydroquinone (R09489, EC 1.3.5.3). Catalysed by menaquinone-dependent protoporphyrinogen oxidase: QDX25_11410.
Step 10: Protoporphyrin => Heme. Protoporphyrin + Fe2+ <=> Heme + 2 H+ (R00310, EC 4.98.1.1). Catalysed by protoporphyrin/coproporphyrin ferrochelatase: QDX25_06030.

[Heme biosynthesis, bacteria, glutamyl-tRNA => coproporphyrin III => heme (module M00926, partly present)]
Step 1: L-Glutamyl-tRNA(Glu) => (S)-4-Amino-5-oxopentanoate. Reaction R04109 (QDX25_00385), as in step 2 of module M00121.
Step 2: (S)-4-Amino-5-oxopentanoate => 5-Aminolevulinate. Reaction R02272 (hemL), as in step 3 of module M00121.
Step 3: 5-Aminolevulinate => Porphobilinogen. Reaction R00036 (hemB), as in step 4 of module M00121.
Step 4: Porphobilinogen => Hydroxymethylbilane. Reaction R00084 (hemC), as in step 5 of module M00121.
Step 5: Hydroxymethylbilane => Uroporphyrinogen III. Reaction R03165 (QDX25_00410), as in step 6 of module M00121.
Step 6: Uroporphyrinogen III => Coproporphyrinogen III. Reaction R03197 (hemE), as in step 7 of module M00121.
Step 7: Coproporphyrinogen III => Coproporphyrin III. Coproporphyrinogen III + 3 Oxygen <=> Coproporphyrin III + 3 Hydrogen peroxide (R04178, EC 1.3.3.15). Catalysed by protoporphyrinogen/coproporphyrinogen III oxidase: QDX25_00395.
Step 8: Coproporphyrin III => Fe-coproporphyrin III. Fe-coproporphyrin III + 2 H+ <=> Coproporphyrin III + Fe2+ (R11329, EC 4.99.1.9). Catalysed by protoporphyrin/coproporphyrin ferrochelatase: QDX25_06030.
Step 9: Fe-coproporphyrin III => Heme. Reaction R11522.

[Further reactions]
- Cob(II)yrinate a,c diamide => Adenosyl cobyrinate a,c diamide. 2 ATP + 2 Cob(II)yrinate a,c diamide + [Reduced NADPH---hemoprotein reductase] <=> 2 Triphosphate + 2 Adenosyl cobyrinate a,c diamide + [Oxidized NADPH---hemoprotein reductase] (R12184, EC 2.5.1.17). Catalysed by cob(I)alamin adenosyltransferase: QDX25_06360.
- Cob(I)yrinate a,c diamide => Adenosyl cobyrinate a,c diamide. Cob(I)yrinate a,c diamide + ATP <=> Adenosyl cobyrinate a,c diamide + Triphosphate (R05220, EC 2.5.1.17). Catalysed by cob(I)alamin adenosyltransferase: QDX25_06360.
- Uroporphyrinogen I => Coproporphyrinogen I. Uroporphyrinogen I <=> Coproporphyrinogen I + 4 CO2 (R04972, EC 4.1.1.37). Catalysed by uroporphyrinogen decarboxylase: hemE.
- Heme => Heme O. Heme + H2O + trans,trans-Farnesyl diphosphate <=> Heme O + Diphosphate (R07411, EC 2.5.1.141). Catalysed by heme o synthase: QDX25_02655.
- Heme O => Heme A. Heme O + H2O + 2 Acceptor <=> Heme A + 2 Reduced acceptor (R07412, EC 1.17.99.9). Catalysed by heme a synthase: QDX25_02665.
- Heme => Biliverdin + Fe2+. Heme + 6 Reduced ferredoxin + 3 Oxygen + 6 H+ <=> Biliverdin + Fe2+ + CO + 6 Oxidized ferredoxin + 3 H2O (R11579, EC 1.14.15.20). Catalysed by heme oxygenase (biliverdin-producing, ferredoxin): QDX25_07880.
- Cob(I)alamin => Cobamide coenzyme. ATP + Cob(I)alamin <=> Triphosphate + Cobamide coenzyme (R01492, EC 2.5.1.17). Catalysed by cob(I)alamin adenosyltransferase: QDX25_06360.
- Cobinamide => Adenosyl cobinamide. ATP + Cobinamide <=> Triphosphate + Adenosyl cobinamide (R07268, EC 2.5.1.17). Catalysed by cob(I)alamin adenosyltransferase: QDX25_06360.
